# alpha-Linolenic acid metabolism - Primulina huaijiensis
KEGG pathway phua00592
Organism: Primulina huaijiensis (Eukaryotes > Plants > Eudicots > African violet family)
Projected from a reference pathway through KEGG orthologs, so not all of it need apply to this organism.
Only part of this genome's gene assignments is listed here.
Class: Metabolism > Lipid metabolism

[Jasmonic acid biosynthesis (module M00113, partly present)]
1. (9Z,12Z,15Z)-Octadecatrienoic acid => 13(S)-HPOT. (9Z,12Z,15Z)-Octadecatrienoic acid + Oxygen <=> 13(S)-HPOT (R07869, EC 1.13.11.12). Catalysed by lipoxygenase: 140991350.
2. 13(S)-HPOT => (9Z,15Z)-(13S)-12,13-Epoxyoctadeca-9,11,15-trienoic acid. 13(S)-HPOT <=> (9Z,15Z)-(13S)-12,13-Epoxyoctadeca-9,11,15-trienoic acid + H2O (R07863, EC 4.2.1.92). Catalysed by hydroperoxide dehydratase: 140982750.
3. (9Z,15Z)-(13S)-12,13-Epoxyoctadeca-9,11,15-trienoic acid => (9S,13S,15Z)-12-Oxophyto-10,15-dienoate. Reaction R03402.
4. (9S,13S,15Z)-12-Oxophyto-10,15-dienoate => (9S,13S,15Z)-12-Oxo-10,11-dihydrophyto-15-enoate. (9S,13S,15Z)-12-Oxo-10,11-dihydrophyto-15-enoate + NADP+ <=> (9S,13S,15Z)-12-Oxophyto-10,15-dienoate + NADPH + H+ (R03401, EC 1.3.1.42). Catalysed by 12-oxophytodienoic acid reductase: 140961591, 140971836, 140982613, 140989836.
5. (9S,13S,15Z)-12-Oxo-10,11-dihydrophyto-15-enoate => OPC8-CoA. Reaction R07887.
6. OPC8-CoA => trans-2-Enoyl-OPC8-CoA. OPC8-CoA + FAD <=> trans-2-Enoyl-OPC8-CoA + FADH2 (R07888, EC 1.3.3.6). Catalysed by acyl-CoA oxidase: 140959768, 140974132, 140976780, 140977163, 140987885.
7. trans-2-Enoyl-OPC8-CoA => 3-Oxo-OPC8-CoA. 3-Hydroxy-OPC8-CoA <=> trans-2-Enoyl-OPC8-CoA + H2O (R07889, EC 4.2.1.17). Catalysed by enoyl-CoA hydratase/3-hydroxyacyl-CoA dehydrogenase: 140961339, 140962462, 140965742. Alternatively: 3-Hydroxy-OPC8-CoA + NAD+ <=> 3-Oxo-OPC8-CoA + NADH + H+ (R07890, EC 1.1.1.211, 1.1.1.35). Catalysed by enoyl-CoA hydratase/3-hydroxyacyl-CoA dehydrogenase: 140961339, 140962462, 140965742.
8. 3-Oxo-OPC8-CoA => OPC6-CoA. OPC6-CoA + Acetyl-CoA <=> CoA + 3-Oxo-OPC8-CoA (R07891, EC 2.3.1.16). Catalysed by acetyl-CoA acyltransferase 1: 140973449, 140984951, 140988755.
9. OPC6-CoA => trans-2-Enoyl-OPC6-CoA. OPC6-CoA + FAD <=> trans-2-Enoyl-OPC6-CoA + FADH2 (R07892, EC 1.3.3.6). Catalysed by acyl-CoA oxidase: 140959768, 140974132, 140976780, 140977163, 140987885.
10. trans-2-Enoyl-OPC6-CoA => 3-Oxo-OPC6-CoA. 3-Hydroxy-OPC6-CoA <=> trans-2-Enoyl-OPC6-CoA + H2O (R07893, EC 4.2.1.17). Catalysed by enoyl-CoA hydratase/3-hydroxyacyl-CoA dehydrogenase: 140961339, 140962462, 140965742. Alternatively: 3-Hydroxy-OPC6-CoA + NAD+ <=> 3-Oxo-OPC6-CoA + NADH + H+ (R07894, EC 1.1.1.211, 1.1.1.35). Catalysed by enoyl-CoA hydratase/3-hydroxyacyl-CoA dehydrogenase: 140961339, 140962462, 140965742.
11. 3-Oxo-OPC6-CoA => OPC4-CoA. OPC4-CoA + Acetyl-CoA <=> CoA + 3-Oxo-OPC6-CoA (R07895, EC 2.3.1.16). Catalysed by acetyl-CoA acyltransferase 1: 140973449, 140984951, 140988755.
12. OPC4-CoA => trans-2-Enoyl-OPC4-CoA. OPC4-CoA + FAD <=> trans-2-Enoyl-OPC4-CoA + FADH2 (R07896, EC 1.3.3.6). Catalysed by acyl-CoA oxidase: 140959768, 140974132, 140976780, 140977163, 140987885.
13. trans-2-Enoyl-OPC4-CoA => 3-Oxo-OPC4-CoA. 3-Hydroxy-OPC4-CoA <=> trans-2-Enoyl-OPC4-CoA + H2O (R07897, EC 4.2.1.17). Catalysed by enoyl-CoA hydratase/3-hydroxyacyl-CoA dehydrogenase: 140961339, 140962462, 140965742. Alternatively: 3-Hydroxy-OPC4-CoA + NAD+ <=> 3-Oxo-OPC4-CoA + NADH + H+ (R07898, EC 1.1.1.211, 1.1.1.35). Catalysed by enoyl-CoA hydratase/3-hydroxyacyl-CoA dehydrogenase: 140961339, 140962462, 140965742.
14. 3-Oxo-OPC4-CoA => (+)-7-Isojasmonic acid CoA. (+)-7-Isojasmonic acid CoA + Acetyl-CoA <=> CoA + 3-Oxo-OPC4-CoA (R07899, EC 2.3.1.16). Catalysed by acetyl-CoA acyltransferase 1: 140973449, 140984951, 140988755.
15. (+)-7-Isojasmonic acid CoA => (+)-7-Isojasmonic acid. Reaction R07902.

[Further reactions]
- (9Z,12Z,15Z)-Octadecatrienoic acid => 9(S)-HPOT. (9Z,12Z,15Z)-Octadecatrienoic acid + Oxygen <=> 9(S)-HPOT (R07864, EC 1.13.11.12). Catalysed by lipoxygenase: 140991350.
- 9(S)-HPOT => 9,10-EOT. 9(S)-HPOT <=> 9,10-EOT + H2O (R07865, EC 4.2.1.92). Catalysed by hydroperoxide dehydratase: 140982750.
- 3-Hexenal => 3-Hexenol. 3-Hexenal + NADH + H+ <=> 3-Hexenol + NAD+ (R10783, EC 1.1.1.1). Catalysed by alcohol dehydrogenase class-P: 140960871, 140975153, 140975439, 140988221, 140989200.
- 9-Hydroxy-12-oxo-10(E),15(Z)-octadecadienoic acid => 9-Hydroxy-12-oxo-15(Z)-octadecenoic acid. 9-Hydroxy-12-oxo-10(E),15(Z)-octadecadienoic acid + NADPH + H+ <=> 9-Hydroxy-12-oxo-15(Z)-octadecenoic acid + NADP+ (R12141, EC 1.3.1.-). Catalysed by chloroplastic oxoene reductase: 140958237.
- Phosphatidylcholine => (9Z,12Z,15Z)-Octadecatrienoic acid. Phosphatidylcholine + H2O <=> 1-Acyl-sn-glycero-3-phosphocholine + (9Z,12Z,15Z)-Octadecatrienoic acid (R07859, EC 3.1.1.4). Catalysed by TAG lipase / steryl ester hydrolase / phospholipase A2 / LPA acyltransferase: 140961405, 140991465.
- Phosphatidylcholine => (9Z,12Z,15Z)-Octadecatrienoic acid. Phosphatidylcholine + H2O <=> 2-Acyl-sn-glycero-3-phosphocholine + (9Z,12Z,15Z)-Octadecatrienoic acid (R07860, EC 3.1.1.32). Catalysed by phospholipase A1: 140964413, 140974064, 140978494.
